D-Glutamine and D-glutamate metabolism in Mogibacterium pumilum
Subsystem of 86332.3 (emmamglass/ProbioticsAndWomensHealth), a genome-scale metabolic model of Mogibacterium pumilum. It holds 3 reactions and 4 genes.
The model file names no subsystems; reactions are grouped by the subsystem or pathway that their identifiers have in BiGG, VMH, KEGG or MetaCyc, so a group may be only a fragment of its pathway.
Identifiers like mdv:C5Q96_04000 are KEGG genes, often of other species, which seem to stand in for this genome's matching genes.

reaction | equation | compartment | EC | gene rule | PMID
rxn00193_c: Glutamate Racemase | L-Glutamate <-> D-Glutamate | cytosol | 5.1.1.3 | mdv:C5Q96_04000 | -
rxn02008_c: UDP-N-acetylmuramoyl-L-alanine:D-glutamate ligase(ADP-forming) | UDP-N-acetylmuramoyl-L-alanine + D-Glutamate + ATP -> UDP-N-acetylmuramoyl-L-alanyl-D-glutamate + ADP + Phosphate + H+ | cytosol | 6.3.2.9 | mdv:C5Q96_01625 | -
rxn02286_c: UDP-N-acetylmuramate:L-alanine ligase (ADP-forming) | UDP-MurNAc + ATP + L-Alanine -> ADP + Phosphate + H+ + UDP-N-acetylmuramoyl-L-alanine | cytosol | 6.3.2.8 | metz:METMT2_0819 or mdv:C5Q96_01770 | -